Thymidylate biosynthesis in Renibacterium salmoninarum ATCC 33209

Genome GCF_000018885.1 (Actinomycetota); 4 of 7 orthologous groups present.

- Dcd, dCTP deaminase (COG0717; EC 3.5.4.13): RSAL33209_RS09780 (WP_012245612.1, 191 aa)
- Dut, dUTP pyrophosphatase (dUTPase) (COG0756; EC 3.6.1.23): RSAL33209_RS10640 (WP_049759094.1, 166 aa)
- ThyA, Thymidylate synthase (COG0207; EC 2.1.1.45): RSAL33209_RS04120 (WP_041684419.1, 267 aa)
- Tmk, Thymidylate kinase (COG0125; EC 2.7.4.9): RSAL33209_RS01665 (WP_012243859.1, 221 aa)
Not found in this genome: NrdD (COG1328), Dut2 (COG4508), ThyX (COG1351)
